A KEGG organism pathway
Organism: Granulicatella elegans (Prokaryotes > Bacteria > Bacilli > Granulicatella)
The steps and any description are KEGG's general ones. This genome's genes are matched to them by orthology.

[Reactions]
* Benzoyl phosphate => Benzoate. Benzoyl phosphate + H2O <=> Benzoate + Orthophosphate (R01421, EC 3.6.1.7). Catalysed by acylphosphatase: LK443_09100.
* Benzamide => Benzoate. Benzamide + H2O <=> Benzoate + Ammonia (R05590, EC 3.5.1.4). Catalysed by amidase: LK443_00930, LK443_04125.

This pathway is Aminobenzoate degradation - Granulicatella elegans.
KEGG pathway geg00627
Class: Metabolism > Xenobiotics biodegradation and metabolism
